Entner-Doudoroff pathway III (semi-phosphorylative) in Enterocloster clostridioformis
Subsystem of YL32 (AGStecher/OMM12-Resource), a genome-scale metabolic model of Enterocloster clostridioformis. It holds 17 reactions and 8 genes.

reaction | equation | compartment | EC | gene rule | PMID
rxn00459_c0: 2-phospho-D-glycerate hydro-lyase (phosphoenolpyruvate-forming) | 2-Phospho-D-glycerate <=> H2O + Phosphoenolpyruvate | cytosol | 4.2.1.11 | QQQ99467_1 | -
rxn00148_c0: ATP:pyruvate 2-O-phosphotransferase | H+ + ADP + Phosphoenolpyruvate => Pyruvate + ATP | cytosol | 2.7.1.40 | QQR02517_1 | -
rxn00783_c0: 2-dehydro-3-deoxy-D-galactonate-6-phosphate D-glyceraldehyde-3-phosphate-lyase (pyruvate-forming) | 2-Dehydro-3-deoxy-D-galactonate 6-phosphate <=> Pyruvate + Glyceraldehyde3-phosphate | cytosol | 4.1.2.55, 4.1.2.14 | - | -
rxn03884_c0: 2-dehydro-3-deoxy-D-gluconate-6-phosphate D-glyceraldehyde-3-phosphate-lyase | 2-Keto-3-deoxy-6-phosphogluconate <=> Pyruvate + Glyceraldehyde3-phosphate | cytosol | 4.1.2.55, 4.1.2.14 | - | -
rxn15044_c0: D-4-Hydroxy-2-oxoglutarate glyoxylate-lyase | (2R)-2-hydroxy-4-oxopentanedioate <=> Pyruvate + Glyoxalate | cytosol | 4.1.1.112, 4.1.1.3, 7.2.4.2 | (QQQ98842_1 or QQR01225_1) and QQQ98843_1 | -
rxn00304_c0: GTP:pyruvate 2-O-phosphotransferase | H+ + Phosphoenolpyruvate + GDP => Pyruvate + GTP | cytosol | 2.7.1.40 | QQR02517_1 | -
rxn00411_c0: CTP:pyruvate 2-O-phosphotransferase | H+ + Phosphoenolpyruvate + CDP => Pyruvate + CTP | cytosol | 2.7.1.40 | QQR02517_1 | -
rxn00460_c0: UTP:pyruvate 2-O-phosphotransferase | H+ + UDP + Phosphoenolpyruvate => Pyruvate + UTP | cytosol | 2.7.1.40 | QQR02517_1 | -
rxn00517_c0: ITP:pyruvate 2-O-phosphotransferase | H+ + Phosphoenolpyruvate + IDP => Pyruvate + ITP | cytosol | 2.7.1.40 | QQR02517_1 | -
rxn00840_c0: dATP:pyruvate 2-O-phosphotransferase | H+ + Phosphoenolpyruvate + dADP => Pyruvate + dATP | cytosol | 2.7.1.40 | QQR02517_1 | -
rxn01354_c0: dGTP:pyruvate 2-O-phosphotransferase | H+ + Phosphoenolpyruvate + dGDP => Pyruvate + dGTP | cytosol | 2.7.1.40 | QQR02517_1 | -
rxn01667_c0: NTP:pyruvate O2-phosphotransferase | H+ + Phosphoenolpyruvate + NDP => Pyruvate + NTP | cytosol | 2.7.1.40 | QQR02517_1 | -
rxn01106_c0: 2-Phospho-D-glycerate 2,3-phosphomutase | 2-Phospho-D-glycerate <=> 3-Phosphoglycerate | cytosol | 5.4.2.12 | QQR01784_1 | -
rxn01121_c0: D-gluconate hydro-lyase (2-dehydro-3-deoxy-D-gluconate-forming) | GLCN => H2O + 2-keto-3-deoxygluconate | cytosol | 4.2.1.140, 4.2.1.39 | QQR00942_1 | -
rxn01123_c0: ATP:2-dehydro-3-deoxy-D-gluconate 6-phosphotransferase | ATP + 2-keto-3-deoxygluconate => H+ + ADP + 2-Keto-3-deoxy-6-phosphogluconate | cytosol | 2.7.1.178, 2.7.1.45 | QQQ99973_1 | -
rxn15220_c0: ATP:2-dehydro-3-deoxy-D-gluconate 6-phosphotransferase | ATP + 2-keto-3-deoxygluconate => H+ + ADP + 2-Dehydro-3-deoxy-D-galactonate 6-phosphate | cytosol | 2.7.1.178, 2.7.1.45 | QQQ99973_1 | -
rxn02936_c0: 3-Phospho-D-erythronate hydro-lyase | 3-Phospho-D-erythronate <=> H2O + Phosphoenol-4-deoxy-3-tetrulosonate | cytosol | 4.2.1.11 | QQQ99467_1 | -

Genes: QQR02517_1, QQQ99467_1, QQR01784_1, QQR00942_1, QQQ99973_1, QQQ98842_1, QQR01225_1, QQQ98843_1